Molybdopterin biosynthesis in Colocasia esculenta

Class: Cofactor biosynthesis. Proteins placed by automatic annotation (unreviewed entries).

Member: molybdopterin synthase (EC 2.8.1.12). Genes: Taro_007233 (A0A843TUG9)
  2 [molybdopterin-synthase sulfur-carrier protein]-C-terminal-Gly-aminoethanethioate + cyclic pyranopterin phosphate + H2O = molybdopterin + 2 [molybdopterin-synthase sulfur-carrier protein]-C-terminal Gly-Gly + 2 H(+) [RHEA:26333]
Member: GTP 3',8-cyclase (EC 4.1.99.22). Genes: Taro_001932 (A0A843TM88)
  GTP + AH2 + S-adenosyl-L-methionine = (8S)-3',8-cyclo-7,8-dihydroguanosine 5'-triphosphate + 5'-deoxyadenosine + L-methionine + A + H(+) [RHEA:49576]
Member: cyclic pyranopterin monophosphate synthase (EC 4.6.1.17). Genes: Taro_034555 (A0A843VY27)
  (8S)-3',8-cyclo-7,8-dihydroguanosine 5'-triphosphate = cyclic pyranopterin phosphate + diphosphate [RHEA:49580]
Other members. Genes: Taro_043289 (A0A843WG08)
